N-glycan degradation in Aspergillus alliaceus

Class: Glycan metabolism. Proteins placed by automatic annotation (unreviewed entries).

Other members. Genes: ETB97_004612 (A0A8H5ZWN7), ETB97_006292 (A0A8H5ZXW6), ETB97_005032 (A0A8H5ZZM5), ETB97_003179 (A0A8H6A3J3), ETB97_010699 (A0A8H6ADH9), ETB97_005960 (A0A8H6E2P1), ETB97_007712 (A0A8H6E2T7)
